# MAPK signaling pathway - Chrysemys picta (western painted turtle)
KEGG pathway cpic04010
Organism: Chrysemys picta (western painted turtle) (Eukaryotes > Animals > Reptiles > Testudines)
The steps and any description are KEGG's general ones. This genome's genes are matched to them by orthology.
Class: Environmental Information Processing > Signal transduction

## Interactions and regulation (reference wiring, genes placed by orthology)
* Key: -> activation, -| inhibition, => induced expression, =| repressed expression, --- binding, -+- dissociation, ..> indirect effect, -/- lost interaction, ... state change.
* 3',5'-Cyclic AMP -> RAPGEF2; PRKACB group (PRKACB, 101933995 [PKA], 101940748 [PKA], 101943008 [PKA], 101951867 [PKA], 101953893 [PKA])
* RAPGEF2 -> HRAS group (HRAS, KRAS, NRAS, RRAS, RRAS2, MRAS, 101951310 [KRAS])
* HRAS group -> BRAF; RAF1
* HRAS group is linked to MAP3K1 (relation type not given)
* RAF1 phosphorylates MAP2K1 and MAP2K2
* MAP2K2 phosphorylates MAPK1/MAPK3
* MAPK1/MAPK3 --- LAMTOR3
* MAPK1/MAPK3 phosphorylates MAPT, STMN1, PLA2G4F group (PLA2G4F, PLA2G4A, 101934086 [PLA2G4], 101934370 [PLA2G4], 101934642 [PLA2G4], 101934938 [PLA2G4], 101935221 [PLA2G4], 101935501 [PLA2G4], 101935895 [PLA2G4], 101942789 [PLA2G4], 101949272 [PLA2G4], 101951104 [PLA2G4], 112060933 [PLA2G4]), MKNK2/MKNK1, RPS6KA6 group (RPS6KA6, RPS6KA2, RPS6KA1, RPS6KA3), ELK1, ELK4 and the complex of MYC + MAX
* LAMTOR3 --- MAP2K1; MAP2K2
* MAP2K1 phosphorylates MAPK1/MAPK3
* RPS6KA6 group phosphorylates ATF4
* MKNK2/MKNK1 phosphorylates ATF4
* BRAF phosphorylates MAP2K1 and MAP2K2
* MAP3K1 phosphorylates CHUK/IKBKB/IKBKG, MAP2K4, MAP2K1 and MAP2K2
* CHUK/IKBKB/IKBKG ..> NFKB1 group (NFKB1, NFKB2, RELA, RELB)
* MAP2K4 --- MAPK8IP3; CRK/CRKL/101939540 [CRK]; FLNA; ARRB2/101952224 [ARRB]
* MAP2K4 phosphorylates MAPK8/MAPK10/MAPK9
* MAPK8IP3 --- MAP3K1
* MAPK8/MAPK10/MAPK9 --- MAPK8IP3; CRK/CRKL/101939540 [CRK]
* MAPK8/MAPK10/MAPK9 phosphorylates JUN/FOS, JUND, ELK1 and TP53
* MAPK8/MAPK10/MAPK9 -| NFATC1; NFATC3 (phosphorylation)
* PRKACB group phosphorylates RAP1A/RAP1B
* RAP1A/RAP1B -> BRAF
* Diacylglycerol -> PRKCA/PRKCB/PRKCG; PRKACB group
* PRKCA/PRKCB/PRKCG phosphorylates HRAS group and RAF1
* CACNA1A group (CACNA1A, CACNA1B, CACNA1C, CACNA1D, CACNA1E, CACNA1F, CACNA1G, CACNA1H, CACNA1I, CACNA2D1, CACNA2D2, CACNA2D3, CACNA2D4, CACNB1, CACNB2, CACNB3, CACNB4, CACNG1, CACNG2, CACNG3, CACNG4, CACNG5, CACNG6, CACNG7, CACNG8, 101932307 [CACNA1S]) is linked to RASGRF1/RASGRF2 and RASGRP1 group (RASGRP1, RASGRP2, RASGRP3, RASGRP4) via Calcium cation
* RASGRP1 group -> HRAS group
* RASGRF1/RASGRF2 -> HRAS group
* EGF group (EGF, TGFA, EREG, AREG, FGF1, FGF2, FGF8, FGF18, FGF6, FGF9, FGF16, FGF17, FGF4, FGF7, FGF3, FGF22, FGF20, FGF10, FGF5, FGF19, FGF21, FGF23, NGF, BDNF, NTF3, INS, IGF1, IGF2, PDGFA, PDGFB, PDGFD, PDGFC, CSF1, KITLG, FLT3LG, VEGFB, VEGFA, PGF, VEGFC, VEGFD, HGF, ANGPT1, ANGPT2, ANGPT4, EFNA4, EFNA1, EFNA3, EFNA5, EFNA2, GDNF, NRTN, ARTN, PSPN, 101934624 [FGF], 101948394 [NTF4], 101941746 [PGF], 101944747 [ANGPT2]) -> EGFR group (EGFR, ERBB2, ERBB3, ERBB4, FGFR1, FGFR2, FGFR3, FGFR4, NGFR, NTRK1, NTRK2, INSR, IGF1R, PDGFRA, PDGFRB, CSF1R, KIT, FLT3, FLT1, FLT4, KDR, MET, TEK, EPHA2, RET, 101949178 [NGFR], 101936531 [FLT1])
* GNA12/GNG12/GNG14 -> RASA2
* RASA2 -| HRAS group
* SOS2/SOS1 --- GRB2
* SOS2/SOS1 -> HRAS group
* GRB2 --- EGFR group
* NF1 -| HRAS group
* RASA1 -| HRAS group
* PTPRR group (PTPRR, PTPN5, PTPN7, DUSP3) -| MAPK1/MAPK3 (dephosphorylation)
* DUSP1 group (DUSP1, DUSP8, DUSP2, DUSP7, DUSP4, DUSP16, DUSP5, DUSP6, DUSP9, DUSP10, 101950054 [DUSP10]) -| MAPK1/MAPK3 (dephosphorylation)
* HSPA8 group (HSPA8, 101934958 [HSPA1_6_8], 101936175 [HSPA1_6_8], 101938352 [HSPA1_6_8]) -| MAPK8/MAPK10/MAPK9
* PPP3CA group (PPP3CA, PPP3CC, PPP3CB, PPP3R1) dephosphorylates NFATC1 and NFATC3
* the complex of SRF + ELK4 + ELK1 => FOS
* SRF --- ELK1; ELK4
* RAC1 group (RAC1, CDC42, RAC2, RAC3) -> MAP3K1; PAK1/PAK2
* PAK1/PAK2 phosphorylates MAP3K2/MAP3K3/101948589 [MAP3K3]
* MAP4K4/NRK phosphorylates MAP3K1
* MAP4K3 phosphorylates MAP3K1
* MAP3K9/MAP3K10/MAP3K21 phosphorylates MAP2K7
* MAP2K7 --- MAPK8IP3
* MAP2K7 phosphorylates MAPK8/MAPK10/MAPK9
* MAP3K8 phosphorylates MAP3K14, CHUK/IKBKB/IKBKG, MAP2K1 and MAP2K2
* MAP3K14 ..> NFKB1 group
* MAP3K14 phosphorylates CHUK/IKBKB/IKBKG
* PPM1A/PPM1N -| MAP2K3; MAP2K6; MAP2K7; MAP2K4 (dephosphorylation)
* MAP2K6 phosphorylates MAPK13 group (MAPK13, MAPK14, MAPK12, MAPK11)
* MAPK13 group phosphorylates ATF2, ELK1, TP53, ELK4, DDIT3, MAX, MEF2C, MAPKAPK5, MAPKAPK2/MAPKAPK3, RPS6KA5/RPS6KA4 and CDC25B
* RPS6KA5/RPS6KA4 phosphorylates ATF4
* MAPKAPK2/MAPKAPK3 phosphorylates HSPB1 and ATF4
* MAPKAPK5 phosphorylates HSPB1
* MAP2K3 phosphorylates MAPK13 group
* MAPK8IP1/MAPK8IP2 --- MAPK8/MAPK10/MAPK9; MAP2K7; MAP3K11; MAP4K1
* MAP4K1 phosphorylates MAP3K11
* MAP3K11 --- MAPK8IP3
* MAP3K11 phosphorylates MAP2K7
* DUSP8 group (DUSP8, DUSP2, DUSP7, DUSP4, DUSP16, DUSP5, DUSP9, DUSP10, 101950054 [DUSP10]) -| MAPK8/MAPK10/MAPK9; MAPK13 group (dephosphorylation)
* MECOM -| MAPK8/MAPK10/MAPK9
* TNF -> TNFRSF1A
* TNFRSF1A is linked to TRADD (relation type not given)
* TRADD -> TRAF2/101946577 [TRAF2]
* TRADD -> CASP3 (indirect effect)
* CASP3 -> STK4/STK3; PAK1/PAK2; MAP3K1
* TRAF2/101946577 [TRAF2] -> MAP4K2; MAP3K5; MAP3K1; TAB1
* TAB1 -> MAP3K7
* MAP3K7 phosphorylates MAP3K14, CHUK/IKBKB/IKBKG, MAP2K3, MAP2K6 and NLK/101946382 [NLK]
* MAP3K5 phosphorylates MAP2K3 and MAP2K6
* IL1B/101949861 [IL1B] -> IL1R1/IL1RAP
* IL1R1/IL1RAP -> MYD88
* MYD88 -> IRAK1/IRAK4
* IRAK1/IRAK4 -> TRAF6 (indirect effect)
* TRAF6 --- TAB1
* FASLG -> FAS
* FAS -> DAXX
* DAXX -> MAP3K5
* TGFB1/TGFB2/TGFB3 -> TGFBR2/TGFBR1/101930851 [TGFBR2]
* TGFBR2/TGFBR1/101930851 [TGFBR2] -> DAXX
* MAP3K12/MAP3K13 phosphorylates MAP2K7
* MAP3K20 phosphorylates MAP2K7
* MAP3K6 phosphorylates MAP2K3 and MAP2K6
* AKT1/AKT2/AKT3 -| MAP3K5; MAP2K4 (phosphorylation)
* PTPRR group -| MAPK8/MAPK10/MAPK9; MAPK13 group (dephosphorylation)
* GADD45A/GADD45B/GADD45G -> MAP3K4
* MAP3K4 -> MAP2K3; MAP2K6 (phosphorylation)
* TAB2 --- TRAF6
* TAB2 -> MAP3K7
* ECSIT --- TRAF6
* TAOK1/TAOK3 -> MAP2K3; MAP2K6 (phosphorylation)
* PPM1B -| MAP3K7 (dephosphorylation)
* PPP5C -| MAP3K5 (dephosphorylation)
* MAP2K5 phosphorylates MAPK7
* MAPK7 phosphorylates NR4A1

## Genes
* CASP3 (101948246): caspase-3 isoform X1 [K02187; EC 3.4.22.56]
* DAXX (101949467): death-associated protein 6 [K02308]
* NFKB1 (101935476): nuclear factor NF-kappa-B p105 subunit [K02580]
* NGF (101952420): nerve growth factor, beta [K02582]
* NGFR (101944126): tumor necrosis factor receptor superfamily member 16 [K02583]
* 101949178: tumor necrosis factor receptor superfamily member 16-like [K02583]
* PRKCA (101949360): protein kinase C alpha type isoform X1 [K02677; EC 2.7.11.13]
* HRAS (101937663): GTPase HRas [K02833]
* SOS2 (101932674): son of sevenless [K03099]
* SOS1 (101939889): son of sevenless [K03099]
* TNF (101949059): tumor necrosis factor [K03156]
* TNFRSF1A (101951781): tumor necrosis factor receptor superfamily member 1A isoform X1 [K03158]
* TRADD (101942962): tumor necrosis factor receptor type 1-associated DEATH domain protein [K03171]
* TRAF2 (101933518): TNF receptor-associated factor 2 isoform X1 [K03173; EC 2.3.2.27]
* 101946577: TNF receptor-associated factor 1-like isoform X2 [K03173; EC 2.3.2.27]
* TRAF6 (101953645): TNF receptor-associated factor 6 isoform X1 [K03175; EC 2.3.2.27]
* NTRK1 (101934097): neurotrophic tyrosine kinase receptor type 1 [K03176; EC 2.7.10.1]
* 101934958: heat shock cognate 71 kDa protein-like isoform X1 [K03283]
* 101936175: heat shock 70 kDa protein 1A-like [K03283]
* 101938352: heat shock 70 kDa protein 1A-like [K03283]
* HSPA8 (101950424): heat shock cognate 71 kDa protein [K03283]
* CACNA1A (101943820): voltage-dependent P/Q-type calcium channel subunit alpha-1A isoform X1 [K04344]
* 101933995: cAMP-dependent protein kinase catalytic subunit alpha-like [K04345; EC 2.7.11.11]
* PRKACB (101935090): cAMP-dependent protein kinase catalytic subunit beta isoform X1 [K04345; EC 2.7.11.11]
* 101940748: cAMP-dependent protein kinase catalytic subunit alpha-like [K04345; EC 2.7.11.11]
* 101943008: cAMP-dependent protein kinase catalytic subunit alpha-like [K04345; EC 2.7.11.11]
* 101951867: cAMP-dependent protein kinase catalytic subunit alpha [K04345; EC 2.7.11.11]
* 101953893: cAMP-dependent protein kinase catalytic subunit alpha-like [K04345; EC 2.7.11.11]
* GNA12 (101947834): guanine nucleotide-binding protein subunit alpha-12 isoform X1 [K04346]
* GNG12 (101933719): guanine nucleotide-binding protein G(I)/G(S)/G(O) subunit gamma-12 [K04347]
* GNG14 (101941988): putative guanine nucleotide-binding protein G(I)/G(S)/G(O) subunit gamma-14 [K04347]
* PPP3CA (101933990): serine/threonine-protein phosphatase 2B catalytic subunit [K04348; EC 3.1.3.16]
* PPP3CC (101940511): serine/threonine-protein phosphatase 2B catalytic subunit [K04348; EC 3.1.3.16]
* PPP3CB (101940788): serine/threonine-protein phosphatase 2B catalytic subunit [K04348; EC 3.1.3.16]
* RASGRF1 (101935937): Ras-specific guanine nucleotide-releasing factor 1 [K04349]
* RASGRP1 (101946271): RAS guanyl-releasing protein 1 [K04350]
* RASA1 (101950575): Ras GTPase-activating protein 1 [K04352]
* RAP1A (101952443): Ras-related protein Rap-1A [K04353]
* BDNF (101940773): brain-derived neurotrophic factor [K04355]
* NTF3 (101950310): neurotrophin 3 [K04356]
* EGF (101934754): epidermal growth factor [K04357]
* 101934624: fibroblast growth factor [K04358]
* FGF8 (101934872): fibroblast growth factor [K04358]
* FGF18 (101935771): fibroblast growth factor [K04358]
* FGF6 (101940244): fibroblast growth factor [K04358]
* FGF9 (101940956): fibroblast growth factor [K04358]
* FGF16 (101943839): fibroblast growth factor [K04358]
* FGF17 (101944151): fibroblast growth factor [K04358]
* FGF4 (101944394): fibroblast growth factor [K04358]
* FGF7 (101944401): fibroblast growth factor [K04358]
* FGF3 (101946516): fibroblast growth factor [K04358]
* FGF22 (101947974): fibroblast growth factor [K04358]
* FGF20 (101949872): fibroblast growth factor [K04358]
* FGF10 (101951015): fibroblast growth factor [K04358]
* FGF5 (103305916): fibroblast growth factor [K04358]
* PDGFA (101940087): platelet-derived growth factor subunit A [K04359]
* NTRK2 (101947563): neurotrophic tyrosine kinase receptor type 2 [K04360; EC 2.7.10.1]
* EGFR (101952725): epidermal growth factor receptor isoform X1 [K04361; EC 2.7.10.1]
* FGFR1 (101941076): fibroblast growth factor receptor 1 [K04362; EC 2.7.10.1]
* PDGFRA (101935558): platelet-derived growth factor receptor alpha [K04363; EC 2.7.10.1]
* GRB2 (101937357): growth factor receptor-bound protein 2 [K04364]
* BRAF (101945568): B-Raf proto-oncogene serine/threonine-protein kinase [K04365; EC 2.7.11.1]
* RAF1 (101933019): RAF proto-oncogene serine/threonine-protein kinase [K04366; EC 2.7.11.1]
* MAP2K1 (101949355): mitogen-activated protein kinase kinase 1 [K04368; EC 2.7.12.2]
* MAP2K2 (101938330): mitogen-activated protein kinase kinase 2 [K04369; EC 2.7.12.2]
* LAMTOR3 (101953730): ragulator complex protein LAMTOR3 [K04370]
* MAPK1 (101936664): mitogen-activated protein kinase 1 isoform X2 [K04371; EC 2.7.11.24]
* MAPK3 (101937531): mitogen-activated protein kinase 3 isoform X1 [K04371; EC 2.7.11.24]
* MKNK2 (101945777): MAP kinase interacting serine/threonine kinase [K04372; EC 2.7.11.1]
* MKNK1 (101950166): MAP kinase interacting serine/threonine kinase [K04372; EC 2.7.11.1]
* RPS6KA6 (101935500): ribosomal protein S6 kinase alpha-1/2/3/6 [K04373; EC 2.7.11.1]
* RPS6KA2 (101935845): ribosomal protein S6 kinase alpha-1/2/3/6 [K04373; EC 2.7.11.1]
* RPS6KA1 (101948507): ribosomal protein S6 kinase alpha-1/2/3/6 [K04373; EC 2.7.11.1]
* RPS6KA3 (101949953): ribosomal protein S6 kinase alpha-1/2/3/6 [K04373; EC 2.7.11.1]
* ATF4 (101952513): cyclic AMP-dependent transcription factor ATF-4 [K04374]
* ELK1 (101949994): ETS domain-containing protein Elk-1 [K04375]
* ELK4 (101953845): ETS domain-containing protein Elk-4 [K04376]
* MYC (101945997): myc proto-oncogene protein isoform X1 [K04377]
* SRF (101947017): serum response factor isoform X1 [K04378]
* FOS (101937366): proto-oncogene c-Fos [K04379]
* MAPT (101932261): microtubule-associated protein tau isoform X17 [K04380]
* STMN1 (101931419): stathmin 1 [K04381]
* IL1R1 (101942308): interleukin-1 receptor type 1 isoform X1 [K04386]
* 101930851: TGF-beta receptor type-2 [K04388; EC 2.7.11.30]
* TGFBR2 (101936050): TGF-beta receptor type-2 [K04388; EC 2.7.11.30]
* FASLG (101951265): tumor necrosis factor ligand superfamily member 6 [K04389]
* FAS (101938109): tumor necrosis factor receptor superfamily member 6 [K04390]
* RAC1 (101942767): ras-related C3 botulinum toxin substrate 1 isoform X1 [K04392]
* CDC42 (101940859): cell division control protein 42 homolog isoform X3 [K04393]
* GADD45A (101933443): growth arrest and DNA damage-inducible protein GADD45 alpha [K04402]
* GADD45B (101945211): growth arrest and DNA damage-inducible protein GADD45 beta [K04402]
* GADD45G (101945778): growth arrest and DNA damage-inducible protein GADD45 gamma [K04402]
* TAB1 (101951442): TAK1-binding protein 1 [K04403]
* TAB2 (101945138): TAK1-binding protein 2 [K04404]
* ECSIT (101931606): evolutionarily conserved signaling intermediate in Toll pathway, mitochondrial [K04405]
* MAP4K3 (101939419): mitogen-activated protein kinase kinase kinase kinase 3 [K04406; EC 2.7.11.1]
* MAP4K4 (101946532): mitogen-activated protein kinase kinase kinase kinase 4 [K04407; EC 2.7.11.1]
* NRK (101950793): mitogen-activated protein kinase kinase kinase kinase 4 [K04407; EC 2.7.11.1]
* MAP4K1 (101952553): mitogen-activated protein kinase kinase kinase kinase 1 [K04408; EC 2.7.11.1]
* PAK1 (101936332): serine/threonine-protein kinase PAK 1 isoform X1 [K04409; EC 2.7.11.1]
* PAK2 (101946525): p21-activated kinase 2 [K04410; EC 2.7.11.1]
* STK4 (101952056): serine/threonine kinase 4 [K04411]
* STK3 (101939350): serine/threonine kinase 3 [K04412]
* MAP4K2 (101949796): mitogen-activated protein kinase kinase kinase kinase 2 [K04414; EC 2.7.11.1]
* MAP3K8 (101941097): mitogen-activated protein kinase kinase kinase 8 [K04415; EC 2.7.11.25]
* MAP3K1 (101933464): mitogen-activated protein kinase kinase kinase 1 [K04416; EC 2.7.11.25]
* MAP3K9 (101932636): mitogen-activated protein kinase kinase kinase 9 [K04417; EC 2.7.11.25]
* MAP3K10 (101950530): mitogen-activated protein kinase kinase kinase 10 [K04418; EC 2.7.11.25]
* MAP3K11 (101939688): mitogen-activated protein kinase kinase kinase 11 [K04419; EC 2.7.11.25]
* MAP3K2 (101934711): mitogen-activated protein kinase kinase kinase 2 [K04420; EC 2.7.11.25]
* 101948589: mitogen-activated protein kinase kinase kinase 3 [K04421; EC 2.7.11.25]
* MAP3K3 (101953672): mitogen-activated protein kinase kinase kinase 3 [K04421; EC 2.7.11.25]
* MAP3K13 (101939982): mitogen-activated protein kinase kinase kinase 13 [K04422; EC 2.7.11.25]
* MAP3K12 (101948914): mitogen-activated protein kinase kinase kinase 12 [K04423; EC 2.7.11.25]
* MAP3K20 (101940564): sterile alpha motif and leucine zipper containing kinase AZK [K04424; EC 2.7.11.25]
* MAP3K6 (101942215): mitogen-activated protein kinase kinase kinase 6 [K04425; EC 2.7.11.25]
* MAP3K5 (101943963): mitogen-activated protein kinase kinase kinase 5 [K04426; EC 2.7.11.25]
* MAP3K7 (101931315): mitogen-activated protein kinase kinase kinase 7 [K04427; EC 2.7.11.25]
* MAP3K4 (101946795): mitogen-activated protein kinase kinase kinase 4 [K04428; EC 2.7.11.25]
* TAOK1 (101934142): thousand and one amino acid protein kinase [K04429; EC 2.7.11.1]
* TAOK3 (101939293): thousand and one amino acid protein kinase [K04429; EC 2.7.11.1]
* MAP2K4 (101939128): mitogen-activated protein kinase kinase 4 [K04430; EC 2.7.12.2]
* MAP2K7 (101931768): mitogen-activated protein kinase kinase 7 [K04431; EC 2.7.12.2]
* MAP2K3 (101936976): mitogen-activated protein kinase kinase 3 [K04432; EC 2.7.12.2]
* MAP2K6 (101935028): mitogen-activated protein kinase kinase 6 [K04433; EC 2.7.12.2]
* MAPK8IP1 (101952346): C-Jun-amino-terminal kinase-interacting protein 1 isoform X3 [K04434]
* MAPK8IP2 (101931524): C-Jun-amino-terminal kinase-interacting protein 2 [K04435]
* MAPK8IP3 (101944560): mitogen-activated protein kinase 8 interacting protein 3 [K04436]
* FLNA (101935574): LOW QUALITY PROTEIN: filamin-A [K04437]
* CRK (101935800): C-crk adapter molecule crk [K04438]
* CRKL (101936589): C-crk adapter molecule crk [K04438]
* 101939540: C-crk adapter molecule crk [K04438]
* ARRB2 (101932591): LOW QUALITY PROTEIN: beta-arrestin-2 [K04439]
* 101952224: LOW QUALITY PROTEIN: beta-arrestin-1-like [K04439]
* MAPK8 (101931056): mitogen-activated protein kinase 8 isoform X1 [K04440; EC 2.7.11.24]
* MAPK10 (101936886): mitogen-activated protein kinase 10 isoform X1 [K04440; EC 2.7.11.24]
* MAPK9 (101952425): mitogen-activated protein kinase 9 isoform X1 [K04440; EC 2.7.11.24]
* MAPK13 (101946632): p38 MAP kinase [K04441; EC 2.7.11.24]
* MAPK14 (101948637): p38 MAP kinase [K04441; EC 2.7.11.24]
* MAPK12 (101952286): p38 MAP kinase [K04441; EC 2.7.11.24]
* MAPK11 (101952546): p38 MAP kinase [K04441; EC 2.7.11.24]
* MAPKAPK5 (101951610): mitogen-activated protein kinase-activated protein kinase 5 [K04442; EC 2.7.11.1]
* MAPKAPK2 (101936401): mitogen-activated protein kinase-activated protein kinase 2 [K04443; EC 2.7.11.1]
* MAPKAPK3 (101934644): mitogen-activated protein kinase-activated protein kinase 3 [K04444; EC 2.7.11.1]
* RPS6KA5 (101938686): ribosomal protein S6 kinase alpha-5 [K04445; EC 2.7.11.1]
* NFATC1 (101932823): nuclear factor of activated T-cells, cytoplasmic 1 isoform X2 [K04446]
* JUN (101930786): transcription factor AP-1 [K04448]
* JUND (101945560): transcription factor jun-D [K04449]
* ATF2 (101945668): cyclic AMP-dependent transcription factor ATF-2 isoform X3 [K04450]
* TP53 (101942845): cellular tumor antigen p53 [K04451]
* DDIT3 (101947222): DNA damage-inducible transcript 3 protein [K04452]
* MAX (101937840): protein max isoform X2 [K04453]
* MEF2C (101945993): myocyte-specific enhancer factor 2C isoform X5 [K04454]
* HSPB1 (101932293): heat shock protein beta-1 [K04455]
* AKT1 (101944155): RAC serine/threonine-protein kinase [K04456; EC 2.7.11.1]
* AKT2 (101946335): RAC serine/threonine-protein kinase [K04456; EC 2.7.11.1]
* AKT3 (101946510): RAC serine/threonine-protein kinase [K04456; EC 2.7.11.1]
* PPM1A (101944961): protein phosphatase 1A [K04457; EC 3.1.3.16]
* PPM1N (101950387): protein phosphatase 1A [K04457; EC 3.1.3.16]
* PTPRR (101945403): receptor-type tyrosine-protein phosphatase R [K04458; EC 3.1.3.48]
* DUSP8 (101931249): dual specificity protein phosphatase [K04459; EC 3.1.3.16, 3.1.3.48]
* DUSP2 (101934159): dual specificity protein phosphatase [K04459; EC 3.1.3.16, 3.1.3.48]
* DUSP7 (101938881): dual specificity protein phosphatase [K04459; EC 3.1.3.16, 3.1.3.48]
* DUSP4 (101948585): dual specificity protein phosphatase [K04459; EC 3.1.3.16, 3.1.3.48]
* DUSP16 (101952216): dual specificity protein phosphatase [K04459; EC 3.1.3.16, 3.1.3.48]
* DUSP5 (101953375): dual specificity protein phosphatase [K04459; EC 3.1.3.16, 3.1.3.48]
* PPP5C (101943611): serine/threonine-protein phosphatase 5 [K04460; EC 3.1.3.16]
* PPM1B (101948402): protein phosphatase 1B [K04461; EC 3.1.3.16]
* MECOM (101944916): histone-lysine N-methyltransferase MECOM isoform X1 [K04462; EC 2.1.1.367]
* MAP2K5 (101948796): mitogen-activated protein kinase kinase 5 [K04463; EC 2.7.12.2]
* MAPK7 (101932787): mitogen-activated protein kinase 7 [K04464; EC 2.7.11.24]
* NR4A1 (101945782): nuclear receptor subfamily 4 group A member 1 isoform X1 [K04465]
* MAP3K14 (101932285): mitogen-activated protein kinase kinase kinase 14 [K04466; EC 2.7.11.25]
* CHUK (101931080): inhibitor of nuclear factor kappa-B kinase subunit alpha [K04467; EC 2.7.11.10]
* 101946382: nemo like kinase [K04468; EC 2.7.11.24]
* NLK (101950703): nemo like kinase [K04468; EC 2.7.11.24]
* NFKB2 (101947728): nuclear factor NF-kappa-B p100 subunit isoform X1 [K04469]
* IL1B (101943587): interleukin-1 beta [K04519]
* 101949861: interleukin-1 beta-like [K04519]
* INS (101937524): insulin [K04526]
* INSR (101947783): insulin receptor [K04527; EC 2.7.10.1]
* TGFBR1 (101944287): TGF-beta receptor type-1 [K04674; EC 2.7.11.30]
* IL1RAP (101933375): interleukin-1 receptor accessory protein isoform X2 [K04723]
* MYD88 (101944305): myeloid differentiation primary response protein MyD88 [K04729]
* IRAK1 (101937579): interleukin-1 receptor-associated kinase 1 [K04730; EC 2.7.11.1]
* IRAK4 (101931311): interleukin-1 receptor-associated kinase 4 [K04733; EC 2.7.11.1]
* RELA (101933001): transcription factor p65 isoform X2 [K04735]
* CACNA1B (101941901): LOW QUALITY PROTEIN: voltage-dependent N-type calcium channel subunit alpha-1B [K04849]
* CACNA1C (101946823): voltage-dependent L-type calcium channel subunit alpha-1C [K04850]
* CACNA1D (101951786): voltage-dependent L-type calcium channel subunit alpha-1D isoform X1 [K04851]
* CACNA1E (101940446): voltage-dependent R-type calcium channel subunit alpha-1E isoform X1 [K04852]
* CACNA1F (101934179): LOW QUALITY PROTEIN: voltage-dependent L-type calcium channel subunit alpha-1F [K04853]
* CACNA1G (101943672): voltage-dependent T-type calcium channel subunit alpha-1G isoform X18 [K04854]
* CACNA1H (101945531): voltage-dependent T-type calcium channel subunit alpha-1H isoform X2 [K04855]
* CACNA1I (101953062): voltage-dependent T-type calcium channel subunit alpha-1I isoform X1 [K04856]
* 101932307: voltage-dependent L-type calcium channel subunit alpha-1S [K04857]
* CACNA2D1 (101946496): voltage-dependent calcium channel subunit alpha-2/delta-1 isoform X2 [K04858]
* CACNA2D2 (101944341): voltage-dependent calcium channel subunit alpha-2/delta-2 isoform X1 [K04859]
* CACNA2D3 (101932053): voltage-dependent calcium channel subunit alpha-2/delta-3 [K04860]
* CACNA2D4 (101946567): voltage-dependent calcium channel subunit alpha-2/delta-4 [K04861]
* CACNB1 (101945023): voltage-dependent L-type calcium channel subunit beta-1 isoform X3 [K04862]
* CACNB2 (101944953): voltage-dependent L-type calcium channel subunit beta-2 isoform X1 [K04863]
* CACNB3 (101948725): voltage-dependent L-type calcium channel subunit beta-3 isoform X3 [K04864]
* CACNB4 (101941206): voltage-dependent L-type calcium channel subunit beta-4 isoform X1 [K04865]
* CACNG1 (101950922): voltage-dependent calcium channel gamma-1 subunit [K04866]
* CACNG2 (101949772): voltage-dependent calcium channel gamma-2 subunit isoform X1 [K04867]
* CACNG3 (101951305): voltage-dependent calcium channel gamma-3 subunit [K04868]
* CACNG4 (101951176): voltage-dependent calcium channel gamma-4 subunit [K04869]
* CACNG5 (101950767): voltage-dependent calcium channel gamma-5 subunit [K04870]
* CACNG6 (101936515): voltage-dependent calcium channel gamma-6 subunit [K04871]
* CACNG7 (101936783): voltage-dependent calcium channel gamma-7 subunit [K04872]
* CACNG8 (101941998): voltage-dependent calcium channel gamma-8 subunit [K04873]
* ERBB2 (101931763): receptor tyrosine-protein kinase erbB-2 [K05083; EC 2.7.10.1]
* ERBB3 (101942522): receptor tyrosine-protein kinase erbB-3 [K05084; EC 2.7.10.1]
* ERBB4 (101941047): receptor tyrosine-protein kinase erbB-4 [K05085; EC 2.7.10.1]
* IGF1R (101952328): insulin-like growth factor 1 receptor [K05087; EC 2.7.10.1]
* PDGFRB (101940553): platelet-derived growth factor receptor beta [K05089; EC 2.7.10.1]
* CSF1R (101940831): macrophage colony-stimulating factor 1 receptor [K05090; EC 2.7.10.1]
* KIT (101936545): proto-oncogene tyrosine-protein kinase Kit [K05091; EC 2.7.10.1]
* FLT3 (101945244): fms-related tyrosine kinase 3 [K05092; EC 2.7.10.1]
* FGFR2 (101933273): fibroblast growth factor receptor 2 [K05093; EC 2.7.10.1]
* FGFR3 (101933794): fibroblast growth factor receptor 3 [K05094; EC 2.7.10.1]
* FGFR4 (101931613): fibroblast growth factor receptor 4 [K05095; EC 2.7.10.1]
* 101936531: FMS-like tyrosine kinase 1 [K05096; EC 2.7.10.1]
* FLT1 (101943434): FMS-like tyrosine kinase 1 [K05096; EC 2.7.10.1]
* FLT4 (101942381): FMS-like tyrosine kinase 4 [K05097; EC 2.7.10.1]
* KDR (101936813): kinase insert domain protein receptor [K05098; EC 2.7.10.1]
* MET (101931256): proto-oncogene tyrosine-protein kinase Met [K05099; EC 2.7.10.1]
* EPHA2 (101948613): Eph receptor A2 [K05103; EC 2.7.10.1]
* TEK (101949487): endothelial-specific receptor tyrosine kinase [K05121; EC 2.7.10.1]
* RET (101938031): proto-oncogene tyrosine-protein kinase Ret [K05126; EC 2.7.10.1]
* VEGFB (101942497): vascular endothelial growth factor A [K05448]
* VEGFA (101951073): vascular endothelial growth factor A [K05448]
* VEGFC (101937490): vascular endothelial growth factor C/D [K05449]
* VEGFD (101951395): vascular endothelial growth factor C/D [K05449]
* PDGFD (101938348): platelet derived growth factor C/D [K05450]
* PDGFC (101944573): platelet derived growth factor C/D [K05450]
* GDNF (101939305): glial cell derived neurotrophic factor [K05452]
* CSF1 (101951664): macrophage colony-stimulating factor 1 [K05453]
* FLT3LG (101930807): fms-related tyrosine kinase 3 ligand [K05454]
* IGF1 (101939474): insulin-like growth factor I [K05459]
* HGF (101946945): hepatocyte growth factor [K05460]
* KITLG (101952779): KIT ligand [K05461]
* EFNA4 (101931703): ephrin-A [K05462]
* EFNA1 (101932461): ephrin-A [K05462]
* EFNA3 (101932917): ephrin-A [K05462]
* EFNA5 (101936667): ephrin-A [K05462]
* EFNA2 (101952691): ephrin-A [K05462]
* ANGPT1 (101934204): angiopoietin 1 [K05465]
* ANGPT2 (101944529): angiopoietin 2 [K05466]
* 101944747: angiopoietin 2 [K05466]
* ANGPT4 (101932821): angiopoietin 4 [K05467]
* CDC25B (101951508): M-phase inducer phosphatase 2 [K05866; EC 3.1.3.48]
* PPP3R1 (112060381): serine/threonine-protein phosphatase 2B regulatory subunit [K06268]
* IKBKB (101945515): inhibitor of nuclear factor kappa-B kinase subunit beta [K07209; EC 2.7.11.10]
* IKBKG (101942490): inhibitor of nuclear factor kappa-B kinase subunit gamma [K07210]
* KRAS (101940651): GTPase KRas isoform X1 [K07827]
* 101951310: GTPase HRas-like isoform X1 [K07827]
* NRAS (101949923): GTPase NRas [K07828]
* RRAS (101938938): LOW QUALITY PROTEIN: ras-related protein R-Ras [K07830]
* RRAS2 (101948003): ras-related protein R-Ras2 isoform X1 [K07830]
* MRAS (101938587): Ras-related protein M-Ras [K07831]
* RAP1B (101935007): ras-related protein Rap-1b [K07836]
* RAC2 (101933538): Ras-related C3 botulinum toxin substrate 2 [K07860]
* RAC3 (101934732): Ras-related C3 botulinum toxin substrate 3 [K07861]
* RAPGEF2 (101940840): Rap guanine nucleotide exchange factor 2 [K08018]
* NF1 (101948142): neurofibromin 1 [K08052]
* RASA2 (101941611): Ras GTPase-activating protein 2 [K08053]
* TGFA (101939693): transforming growth factor, alpha [K08774]
* RELB (101931305): transcription factor RelB isoform X1 [K09253]
* AREG (101935218): amphiregulin [K09782]
* EREG (101937958): epiregulin [K09784]
* RASGRF2 (101934308): Ras-specific guanine nucleotide-releasing factor 2 [K12326]
* RASGRP2 (101946976): RAS guanyl-releasing protein 2 [K12361]
* RASGRP3 (101944566): RAS guanyl-releasing protein 3 [K12362]
* RASGRP4 (101941532): RAS guanyl-releasing protein 4 [K12363]
* 101948394: neurotrophin 4 [K12457]
* TGFB1 (101937891): transforming growth factor beta-1 proprotein [K13375]
* TGFB2 (101945771): transforming growth factor beta-2 proprotein [K13376]
* TGFB3 (101941121): transforming growth factor beta-3 proprotein [K13377]
* IGF2 (101937814): insulin-like growth factor 2 [K13769]
* 101934086: cytosolic phospholipase A2 epsilon-like [K16342; EC 3.1.1.4]
* 101934370: cytosolic phospholipase A2 epsilon-like [K16342; EC 3.1.1.4]
* 101934642: cytosolic phospholipase A2 epsilon-like [K16342; EC 3.1.1.4]
* 101934938: cytosolic phospholipase A2 epsilon isoform X1 [K16342; EC 3.1.1.4]
* 101935221: cytosolic phospholipase A2 epsilon-like [K16342; EC 3.1.1.4]
* 101935501: cytosolic phospholipase A2 zeta-like [K16342; EC 3.1.1.4]
* PLA2G4F (101935773): cytosolic phospholipase A2 zeta isoform X1 [K16342; EC 3.1.1.4]
* 101935895: cytosolic phospholipase A2 gamma-like [K16342; EC 3.1.1.4]
* 101942789: cytosolic phospholipase A2 gamma-like [K16342; EC 3.1.1.4]
* PLA2G4A (101948562): cytosolic phospholipase A2 isoform X1 [K16342; EC 3.1.1.4]
* 101949272: cytosolic phospholipase A2 gamma-like isoform X1 [K16342; EC 3.1.1.4]
* 101951104: cytosolic phospholipase A2 beta [K16342; EC 3.1.1.4]
* 112060933: LOW QUALITY PROTEIN: cytosolic phospholipase A2 gamma-like [K16342; EC 3.1.1.4]
* RPS6KA4 (101935022): ribosomal protein S6 kinase alpha-4 [K16510; EC 2.7.11.1]
* PGF (101934809): placenta growth factor [K16859]
* 101941746: placenta growth factor [K16859]
* NFATC3 (101933130): nuclear factor of activated T-cells, cytoplasmic 3 isoform X2 [K17333]
* PDGFB (101949242): platelet-derived growth factor subunit B [K17386]
* MAP3K21 (101951773): mitogen-activated protein kinase kinase kinase MLK4 [K17534; EC 2.7.11.25]
* DUSP3 (101940515): dual specificity protein phosphatase 3 [K17614; EC 3.1.3.16, 3.1.3.48]
* PTPN5 (135983367): tyrosine-protein phosphatase non-receptor type 5 [K18018; EC 3.1.3.48]
* PTPN7 (101944079): tyrosine-protein phosphatase non-receptor type 7 [K18019; EC 3.1.3.48]
* FGF1 (101933626): fibroblast growth factor 1 [K18496]
* FGF2 (122174672): fibroblast growth factor 2 [K18497]
* DUSP9 (101935008): dual specificity protein phosphatase 9 [K18498; EC 3.1.3.16, 3.1.3.48]
* PRKCB (101951581): protein kinase C beta type isoform X1 [K19662; EC 2.7.11.13]
* PRKCG (101937053): LOW QUALITY PROTEIN: protein kinase C gamma type [K19663; EC 2.7.11.13]
* DUSP10 (101940686): dual specificity protein phosphatase 10 [K20216; EC 3.1.3.16, 3.1.3.48]
* 101950054: dual specificity protein phosphatase 10 [K20216; EC 3.1.3.16, 3.1.3.48]
* DUSP1 (101936270): dual specificity protein phosphatase 1 [K21278; EC 3.1.3.16, 3.1.3.48]
* DUSP6 (101953255): dual specificity protein phosphatase 6 [K21946; EC 3.1.3.16, 3.1.3.48]
* FGF23 (101939980): fibroblast growth factor 23 [K22428]
* FGF21 (101934102): fibroblast growth factor 21 [K22429]
* FGF19 (101946231): fibroblast growth factor 19 [K22603]
* NRTN (101941704): neurturin [K25414]
* ARTN (103305983): artemin [K25415]
* PSPN (101931508): persephin [K25416]
